A KEGG organism pathway
Organism: Salipaludibacillus sp. LMS25 (Prokaryotes > Bacteria > Bacilli > Salipaludibacillus)
Derived from the reference map by orthology, which does not show that the pathway is active here.

Reactions
* Succinate + Quinone => Fumarate + Hydroquinone. Quinone + Succinate <=> Hydroquinone + Fumarate (R02164, EC 1.3.5.1). Catalysed by succinate dehydrogenase flavoprotein subunit: sdhA (MM221_02790); succinate dehydrogenase iron-sulfur subunit: sdhB (MM221_02785), MM221_11580; succinate dehydrogenase cytochrome b subunit: MM221_02795, MM221_11585.
* Ubiquinone + NADH + H+ => Ubiquinol + NAD+. Ubiquinone + NADH + H+ + 4 H+ <=> Ubiquinol + NAD+ + 4 H+ (R11945, EC 7.1.1.2). Catalysed by NADH-quinone oxidoreductase subunit A: MM221_06805; NADH-quinone oxidoreductase subunit B: MM221_06800; NADH-quinone oxidoreductase subunit D: MM221_06790; NADH-quinone oxidoreductase subunit H: nuoH (MM221_06785); NADH-quinone oxidoreductase subunit K: nuoK (MM221_06770); NADH-quinone oxidoreductase subunit L: nuoL (MM221_06765); NADH-quinone oxidoreductase subunit M: MM221_06760; NADH-quinone oxidoreductase subunit N: MM221_06755.

Other genes on the map
* MM221_01055: cytochrome (ubi)quinol oxidase subunit III [K02276; EC 7.1.1.9]
* ctaD (MM221_01060): cytochrome c oxidase subunit I [K02274; EC 7.1.1.9]
* coxB (MM221_01065): cytochrome c oxidase subunit II [K02275; EC 7.1.1.9]
* cyoE (MM221_01070): heme o synthase [K02257; EC 2.5.1.141]
* MM221_01075: heme A synthase [K02259; EC 1.17.99.9]
* MM221_04485: NAD(P)/FAD-dependent oxidoreductase [K03885; EC 1.6.5.9]
* ppaX (MM221_05360): pyrophosphatase PpaX [K06019; EC 3.6.1.1]
* MM221_06810: F0F1 ATP synthase subunit epsilon [K02114]
* atpD (MM221_06815): F0F1 ATP synthase subunit beta [K02112; EC 7.1.2.2, 7.2.2.1]
* MM221_06820: F0F1 ATP synthase subunit gamma [K02115]
* atpA (MM221_06825): F0F1 ATP synthase subunit alpha [K02111; EC 7.1.2.2, 7.2.2.1]
* MM221_06830: F0F1 ATP synthase subunit delta [K02113]
* atpF (MM221_06835): F0F1 ATP synthase subunit B [K02109]
* atpE (MM221_06840): F0F1 ATP synthase subunit C [K02110]
* atpB (MM221_06845): F0F1 ATP synthase subunit A [K02108]
* MM221_11735: manganese-dependent inorganic pyrophosphatase [K15986; EC 3.6.1.1]
* MM221_12165: b(o/a)3-type cytochrome-c oxidase subunit 1 [K02274; EC 7.1.1.9]
* MM221_12170: cytochrome c oxidase subunit II [K02275; EC 7.1.1.9]
* MM221_16690: cytochrome d ubiquinol oxidase subunit II [K00426; EC 7.1.1.7]
* MM221_16695: cytochrome ubiquinol oxidase subunit I [K00425; EC 7.1.1.7]
* MM221_17845: RNA degradosome polyphosphate kinase [K00937; EC 2.7.4.1]
* MM221_19195: ubiquinol-cytochrome c reductase iron-sulfur subunit [K03886; EC 7.1.1.8]
* MM221_19200: cytochrome b6 [K03887; EC 7.1.1.8]
* MM221_19205: c-type cytochrome [K03888; EC 7.1.1.8]

Compounds on the reference map, across all species
H2O; ATP; NAD+; NADH; Oxygen; ADP; Orthophosphate; Diphosphate; Succinate; H+; Fumarate; Triphosphate

This pathway is Oxidative phosphorylation - Salipaludibacillus sp. LMS25.
KEGG pathway slms00190
Class: Metabolism > Energy metabolism

Modules complete in this genome
* Cytochrome bc1 complex respiratory unit (M00151)
* Cytochrome c oxidase, prokaryotes (M00155)
* F-type ATPase, prokaryotes and chloroplasts (M00157)
